MapMan bin: Nucleotide metabolism > pyrimidines > catabolism
Species: Selaginella moellendorffii
Database: MapMan bin assignment (PLAZA 5.0)
Identifier: 6.2.4
Parent bin: Nucleotide metabolism > pyrimidines
Child terms with annotated genes: Nucleotide metabolism > pyrimidines > catabolism > 5'-nucleotidase (1); Nucleotide metabolism > pyrimidines > catabolism > cytidine deaminase (1); Nucleotide metabolism > pyrimidines > catabolism > dihydropyrimidine dehydrogenase (PYD1) (1); Nucleotide metabolism > pyrimidines > catabolism > dihydopyrimidine aminohydrolase (PYD2) (1); Nucleotide metabolism > pyrimidines > catabolism > beta-ureidopropionase (PYD3) (1); Nucleotide metabolism > pyrimidines > catabolism > alanine aminotransferase (PYD4) (1); Nucleotide metabolism > pyrimidines > catabolism > pseudouridine catabolic pathway (3)

Nucleotide metabolism > pyrimidines > catabolism > 5'-nucleotidase (1):
- SMO367G1082

Nucleotide metabolism > pyrimidines > catabolism > cytidine deaminase (1):
- SMO367G0845

Nucleotide metabolism > pyrimidines > catabolism > dihydropyrimidine dehydrogenase (PYD1) (1):
SMO356G0689

Nucleotide metabolism > pyrimidines > catabolism > dihydopyrimidine aminohydrolase (PYD2) (1):
SMO351G0214

Nucleotide metabolism > pyrimidines > catabolism > beta-ureidopropionase (PYD3) (1):
SMO356G0581

Nucleotide metabolism > pyrimidines > catabolism > alanine aminotransferase (PYD4) (1):
SMO353G0216

Nucleotide metabolism > pyrimidines > catabolism > pseudouridine catabolic pathway (3):
- SMO147G0151
- SMO164G0249
- SMO273G0012
